Organism: Propioniciclava coleopterorum. Proteins placed by automatic annotation (unreviewed entries).

Member: enoyl-[acyl-carrier-protein] reductase (NADH) (EC 1.3.1.9). Genes: fabI (G7070_02480, A0A6G7Y3G4)
  a 2,3-saturated acyl-[ACP] + NAD(+) = a (2E)-enoyl-[ACP] + NADH + H(+) [RHEA:10240]

Pathway: mycolic acid biosynthesis (lipid metabolism) in Propioniciclava coleopterorum.
